A KEGG organism pathway
Organism: Nothoprocta perdicaria (Chilean tinamou) (Eukaryotes > Animals > Birds > Palaeognathae)
Genes are placed on KEGG's reference pathway by orthology. The organism may not use every step.

Reaction sequence 1:
1) 1-Phosphatidyl-D-myo-inositol => 1-Phosphatidyl-1D-myo-inositol 4-phosphate. ATP + 1-Phosphatidyl-D-myo-inositol <=> ADP + 1-Phosphatidyl-1D-myo-inositol 4-phosphate (R03361, EC 2.7.1.67). Catalysed by phosphatidylinositol 4-kinase A: PI4KA (112945905); phosphatidylinositol 4-kinase type 2: PI4K2B (112945902), PI4K2A (112957095); phosphatidylinositol 4-kinase B: PI4KB (112953564).
2) 1-Phosphatidyl-1D-myo-inositol 4-phosphate => 1-Phosphatidyl-D-myo-inositol 4,5-bisphosphate. ATP + 1-Phosphatidyl-1D-myo-inositol 4-phosphate <=> ADP + 1-Phosphatidyl-D-myo-inositol 4,5-bisphosphate (R03469, EC 2.7.1.68). Catalysed by 1-phosphatidylinositol-4-phosphate 5-kinase: PIP5K1B (112944407), PIP5K1C (112952675), PIP5K1A (112953553); phosphatidylinositol-4-phosphate 5-kinase-like protein 1: PIP5KL1 (112956094).
3) 1-Phosphatidyl-D-myo-inositol 4,5-bisphosphate => D-myo-Inositol 1,4,5-trisphosphate. 1-Phosphatidyl-D-myo-inositol 4,5-bisphosphate + H2O <=> D-myo-Inositol 1,4,5-trisphosphate + 1,2-Diacyl-sn-glycerol (R03435, EC 3.1.4.11). Catalysed by phosphatidylinositol phospholipase C, gamma-1: PLCG1 (112949622), 112954009; phosphatidylinositol phospholipase C, delta: PLCD4 (112943053), PLCD3 (112951080), PLCD1 (112958129); phosphatidylinositol phospholipase C, beta: PLCB2 (112952062), PLCB4 (112958919), PLCB1 (112958952); phosphatidylinositol phospholipase C, gamma-2: PLCG2 (112949908); phosphatidylinositol phospholipase C, epsilon: PLCE1 (112957382); phosphatidylinositol phospholipase C, zeta: PLCZ1 (112944179); phosphatidylinositol phospholipase C, eta: PLCH1 (112952473), PLCH2 (112957386).
4) D-myo-Inositol 1,4,5-trisphosphate => 1D-myo-Inositol 1,3,4,5-tetrakisphosphate. ATP + D-myo-Inositol 1,4,5-trisphosphate <=> ADP + 1D-myo-Inositol 1,3,4,5-tetrakisphosphate (R03433, EC 2.7.1.127). Catalysed by 1D-myo-inositol-triphosphate 3-kinase: ITPKA (112942499), ITPKB (112954860).

Reaction sequence 2:
1) 1D-myo-Inositol 1,3,4,5-tetrakisphosphate => 1D-myo-Inositol 1,3,4-trisphosphate. 1D-myo-Inositol 1,3,4,5-tetrakisphosphate + H2O <=> 1D-myo-Inositol 1,3,4-trisphosphate + Orthophosphate (R03430, EC 3.1.3.56). Catalysed by inositol polyphosphate 5-phosphatase INPP5A: INPP5A (112944713); inositol polyphosphate 5-phosphatase INPP5J/K: INPP5J (112950367), INPP5K (112954611).
2) 1D-myo-Inositol 1,3,4-trisphosphate => D-myo-Inositol 3,4-bisphosphate. 1D-myo-Inositol 1,3,4-trisphosphate + H2O <=> D-myo-Inositol 3,4-bisphosphate + Orthophosphate (R03427, EC 3.1.3.57). Catalysed by inositol polyphosphate 1-phosphatase: INPP1 (112954222).
3) D-myo-Inositol 3,4-bisphosphate => 1D-myo-Inositol 3-phosphate. D-myo-Inositol 3,4-bisphosphate + H2O <=> 1D-myo-Inositol 3-phosphate + Orthophosphate (R04372, EC 3.1.3.66). Catalysed by inositol polyphosphate-4-phosphatase: INPP4A (112944237), INPP4B (112950127).
4) 1D-myo-Inositol 3-phosphate => myo-Inositol. 1D-myo-Inositol 3-phosphate + H2O <=> myo-Inositol + Orthophosphate (R01187, EC 3.1.3.25). Catalysed by myo-inositol-1(or 4)-monophosphatase: IMPA2 (112942840), IMPA1 (112956162).

Reaction sequence 3:
1) 1D-myo-Inositol 1,3,4-trisphosphate => 1D-myo-Inositol 1,3,4,6-tetrakisphosphate. ATP + 1D-myo-Inositol 1,3,4-trisphosphate <=> ADP + 1D-myo-Inositol 1,3,4,6-tetrakisphosphate (R03429, EC 2.7.1.159). Catalysed by inositol-1,3,4-trisphosphate 5/6-kinase / inositol-tetrakisphosphate 1-kinase: ITPK1 (112953422).
2) 1D-myo-Inositol 1,3,4,6-tetrakisphosphate => 1D-myo-Inositol 1,3,4,5,6-pentakisphosphate. ATP + 1D-myo-Inositol 1,3,4,6-tetrakisphosphate <=> ADP + 1D-myo-Inositol 1,3,4,5,6-pentakisphosphate (R03478, EC 2.7.1.140). Catalysed by inositol-polyphosphate multikinase: IPMK (112952212).
3) 1D-myo-Inositol 1,3,4,5,6-pentakisphosphate => Phytic acid. Phytic acid + ADP <=> 1D-myo-Inositol 1,3,4,5,6-pentakisphosphate + ATP (R05202, EC 2.7.1.158). Catalysed by inositol-pentakisphosphate 2-kinase: IPPK (112953024).

Further reactions:
* 1-Phosphatidyl-D-myo-inositol => Inositol 1-phosphate. 1-Phosphatidyl-D-myo-inositol + H2O <=> Inositol 1-phosphate + 1,2-Diacyl-sn-glycerol (R03332, EC 3.1.4.11, 4.6.1.13). Catalysed by phosphatidylinositol phospholipase C, gamma-1: PLCG1, 112954009; 1-phosphatidylinositol phosphodiesterase: 112951143; phosphatidylinositol phospholipase C, delta: PLCD4, PLCD3, PLCD1; phosphatidylinositol phospholipase C, beta: PLCB2, PLCB4, PLCB1; phosphatidylinositol phospholipase C, gamma-2: PLCG2; phosphatidylinositol phospholipase C, epsilon: PLCE1; phosphatidylinositol phospholipase C, zeta: PLCZ1; phosphatidylinositol phospholipase C, eta: PLCH1, PLCH2.
* Inositol 1-phosphate => myo-Inositol. Inositol 1-phosphate + H2O <=> myo-Inositol + Orthophosphate (R01185, EC 3.1.3.25). Catalysed by myo-inositol-1(or 4)-monophosphatase: IMPA2, IMPA1.
* 3-Oxopropanoate => Acetyl-CoA. 3-Oxopropanoate + CoA + NAD+ <=> Acetyl-CoA + CO2 + NADH + H+ (R00705, EC 1.2.1.18, 1.2.1.27). Catalysed by malonate-semialdehyde dehydrogenase (acetylating) / methylmalonate-semialdehyde dehydrogenase: ALDH6A1 (112958061).
* 3-Oxopropanoate => Acetyl-CoA. 3-Oxopropanoate + CoA + NADP+ <=> Acetyl-CoA + CO2 + NADPH + H+ (R00706, EC 1.2.1.18). Catalysed by malonate-semialdehyde dehydrogenase (acetylating) / methylmalonate-semialdehyde dehydrogenase: ALDH6A1.
* Glycerone phosphate => D-Glyceraldehyde 3-phosphate. D-Glyceraldehyde 3-phosphate <=> Glycerone phosphate (R01015, EC 5.3.1.1). Catalysed by triosephosphate isomerase (TIM): TPI1 (112960141).
* myo-Inositol => D-Glucuronate. myo-Inositol + Oxygen <=> D-Glucuronate + H2O (R01184, EC 1.13.99.1). Catalysed by inositol oxygenase: MIOX (112956766).
* 1-Phosphatidyl-D-myo-inositol => 1-Phosphatidyl-1D-myo-inositol 3-phosphate. ATP + 1-Phosphatidyl-D-myo-inositol <=> ADP + 1-Phosphatidyl-1D-myo-inositol 3-phosphate (R03362, EC 2.7.1.137, 2.7.1.154). Catalysed by phosphatidylinositol 3-kinase: PIK3C3 (112947417); phosphatidylinositol-4-phosphate 3-kinase: PIK3C2G (112944184), PIK3C2A (112948830), PIK3C2B (112959125).
* 1-Phosphatidyl-1D-myo-inositol 3-phosphate => 1-Phosphatidyl-D-myo-inositol. 1-Phosphatidyl-1D-myo-inositol 3-phosphate + H2O <=> 1-Phosphatidyl-D-myo-inositol + Orthophosphate (R03363, EC 3.1.3.64, 3.1.3.67). Catalysed by myotubularin: MTM1 (112946969); phosphatidylinositol-3,4,5-trisphosphate 3-phosphatase and dual-specificity protein phosphatase PTEN: PTEN (112948417).
* Phosphatidylinositol-3,4,5-trisphosphate => 1-Phosphatidyl-D-myo-inositol 4,5-bisphosphate. Phosphatidylinositol-3,4,5-trisphosphate + H2O <=> 1-Phosphatidyl-D-myo-inositol 4,5-bisphosphate + Orthophosphate (R04513, EC 3.1.3.67). Catalysed by phosphatidylinositol-3,4,5-trisphosphate 3-phosphatase and dual-specificity protein phosphatase PTEN: PTEN.
* 1-Phosphatidyl-D-myo-inositol 4,5-bisphosphate => 1-Phosphatidyl-1D-myo-inositol 4-phosphate. 1-Phosphatidyl-D-myo-inositol 4,5-bisphosphate + H2O <=> 1-Phosphatidyl-1D-myo-inositol 4-phosphate + Orthophosphate (R04404, EC 3.1.3.36). Catalysed by inositol polyphosphate 5-phosphatase INPP5B/F: OCRL (112947029), INPP5B (112950712); inositol polyphosphate 5-phosphatase INPP5E: INPP5E (112956007); synaptojanin: SYNJ2 (112951658), SYNJ1 (112952141).
* 1-Phosphatidyl-1D-myo-inositol 4-phosphate => 1-Phosphatidyl-1D-myo-inositol 3,4-bisphosphate. ATP + 1-Phosphatidyl-1D-myo-inositol 4-phosphate <=> ADP + 1-Phosphatidyl-1D-myo-inositol 3,4-bisphosphate (R05795, EC 2.7.1.154). Catalysed by phosphatidylinositol-4-phosphate 3-kinase: PIK3C2G, PIK3C2A, PIK3C2B.
* 1-Phosphatidyl-1D-myo-inositol 3,4-bisphosphate => 1-Phosphatidyl-1D-myo-inositol 3-phosphate. 1-Phosphatidyl-1D-myo-inositol 3,4-bisphosphate + H2O <=> 1-Phosphatidyl-1D-myo-inositol 3-phosphate + Orthophosphate (R07299, EC 3.1.3.66). Catalysed by inositol polyphosphate-4-phosphatase: INPP4A, INPP4B.
* 1-Phosphatidyl-1D-myo-inositol 3-phosphate => 1-Phosphatidyl-1D-myo-inositol 3,5-bisphosphate. ATP + 1-Phosphatidyl-1D-myo-inositol 3-phosphate <=> ADP + 1-Phosphatidyl-1D-myo-inositol 3,5-bisphosphate (R05802, EC 2.7.1.150). Catalysed by 1-phosphatidylinositol-3-phosphate 5-kinase: PIKFYVE (112954389).
* 1-Phosphatidyl-1D-myo-inositol 3,5-bisphosphate => 1-Phosphatidyl-1D-myo-inositol 5-phosphate. 1-Phosphatidyl-1D-myo-inositol 3,5-bisphosphate + H2O <=> 1-Phosphatidyl-1D-myo-inositol 5-phosphate + Orthophosphate (R10928, EC 3.1.3.95). Catalysed by myotubularin: MTM1; myotubularin-related protein 1/2: MTMR1 (112946956), MTMR2 (112958994); myotubularin-related protein 3/4: MTMR3 (112947971), MTMR4 (112956696); myotubularin-related protein 6/7/8: MTMR7 (112942659), MTMR8 (112946974), MTMR6 (112956297); myotubularin-related protein 14: MTMR14 (112958726).
* 1-Phosphatidyl-1D-myo-inositol 5-phosphate => 1-Phosphatidyl-D-myo-inositol 4,5-bisphosphate. ATP + 1-Phosphatidyl-1D-myo-inositol 5-phosphate <=> ADP + 1-Phosphatidyl-D-myo-inositol 4,5-bisphosphate (R05803, EC 2.7.1.149). Catalysed by 1-phosphatidylinositol-5-phosphate 4-kinase: PIP4K2A (112947348), PIP4K2B (112960169).
* 1-Phosphatidyl-D-myo-inositol 4,5-bisphosphate => Phosphatidylinositol-3,4,5-trisphosphate. ATP + 1-Phosphatidyl-D-myo-inositol 4,5-bisphosphate <=> ADP + Phosphatidylinositol-3,4,5-trisphosphate (R04545, EC 2.7.1.153). Catalysed by phosphatidylinositol-4,5-bisphosphate 3-kinase catalytic subunit alpha/beta/delta: PIK3CB (112947911), PIK3CA (112952569), PIK3CD (112959596); phosphatidylinositol-4,5-bisphosphate 3-kinase catalytic subunit gamma: PIK3CG (112953348).
* Phosphatidylinositol-3,4,5-trisphosphate => 1-Phosphatidyl-1D-myo-inositol 3,4-bisphosphate. Phosphatidylinositol-3,4,5-trisphosphate + H2O <=> 1-Phosphatidyl-1D-myo-inositol 3,4-bisphosphate + Orthophosphate (R09827, EC 3.1.3.36, 3.1.3.86). Catalysed by inositol polyphosphate 5-phosphatase INPP5B/F: OCRL, INPP5B; phosphatidylinositol-3,4,5-trisphosphate 5-phosphatase 1: INPP5D (112949227); phosphatidylinositol-3,4,5-trisphosphate 5-phosphatase 2: 112960397; inositol polyphosphate 5-phosphatase INPP5E: INPP5E; synaptojanin: SYNJ2, SYNJ1.
* 1-Phosphatidyl-1D-myo-inositol 3,5-bisphosphate => 1-Phosphatidyl-1D-myo-inositol 3-phosphate. 1-Phosphatidyl-1D-myo-inositol 3,5-bisphosphate + H2O <=> 1-Phosphatidyl-1D-myo-inositol 3-phosphate + Orthophosphate (R12124, EC 3.1.3.-). Catalysed by phosphatidylinositol 3,5-bisphosphate 5-phosphatase: FIG4 (112951316).
* 1-Phosphatidyl-1D-myo-inositol 4-phosphate => 1-Phosphatidyl-D-myo-inositol. 1-Phosphatidyl-1D-myo-inositol 4-phosphate + H2O <=> 1-Phosphatidyl-D-myo-inositol + Orthophosphate (R11680, EC 3.1.3.-). Catalysed by phosphatidylinositol 4-phosphatase: SACM1L (112943605); phosphatidylinositol 4-phosphatase: INPP5F (112957086).
* D-myo-Inositol 1,4,5-trisphosphate => 1D-myo-Inositol 1,4-bisphosphate. D-myo-Inositol 1,4,5-trisphosphate + H2O <=> 1D-myo-Inositol 1,4-bisphosphate + Orthophosphate (R03394, EC 3.1.3.56). Catalysed by inositol polyphosphate 5-phosphatase INPP5A: INPP5A; inositol polyphosphate 5-phosphatase INPP5J/K: INPP5J, INPP5K.
* 1D-myo-Inositol 1,4-bisphosphate => myo-Inositol 4-phosphate. 1D-myo-Inositol 1,4-bisphosphate + H2O <=> myo-Inositol 4-phosphate + Orthophosphate (R03393, EC 3.1.3.57). Catalysed by inositol polyphosphate 1-phosphatase: INPP1.
* myo-Inositol 4-phosphate => myo-Inositol. myo-Inositol 4-phosphate + H2O <=> myo-Inositol + Orthophosphate (R01186, EC 3.1.3.25). Catalysed by myo-inositol-1(or 4)-monophosphatase: IMPA2, IMPA1.
* D-myo-Inositol 1,4,5-trisphosphate => 1D-myo-Inositol 1,4,5,6-tetrakisphosphate. ATP + D-myo-Inositol 1,4,5-trisphosphate <=> ADP + 1D-myo-Inositol 1,4,5,6-tetrakisphosphate (R05800, EC 2.7.1.151). Catalysed by inositol-polyphosphate multikinase: IPMK.
* 1D-myo-Inositol 1,4,5,6-tetrakisphosphate => 1D-myo-Inositol 1,3,4,5,6-pentakisphosphate. ATP + 1D-myo-Inositol 1,4,5,6-tetrakisphosphate <=> ADP + 1D-myo-Inositol 1,3,4,5,6-pentakisphosphate (R05801, EC 2.7.1.151). Catalysed by inositol-polyphosphate multikinase: IPMK.
* 1D-myo-Inositol 1,3,4,5-tetrakisphosphate => D-myo-Inositol 1,4,5-trisphosphate. 1D-myo-Inositol 1,3,4,5-tetrakisphosphate + H2O <=> D-myo-Inositol 1,4,5-trisphosphate + Orthophosphate (R03434, EC 3.1.3.62). Catalysed by multiple inositol-polyphosphate phosphatase / 2,3-bisphosphoglycerate 3-phosphatase: MINPP1 (112948436).
* 1D-myo-Inositol 1,3,4-trisphosphate => 1D-myo-Inositol 1,3,4,5-tetrakisphosphate. ATP + 1D-myo-Inositol 1,3,4-trisphosphate <=> ADP + 1D-myo-Inositol 1,3,4,5-tetrakisphosphate (R03428, EC 2.7.1.159). Catalysed by inositol-1,3,4-trisphosphate 5/6-kinase / inositol-tetrakisphosphate 1-kinase: ITPK1.
* Phytic acid => 1-Diphosinositol pentakisphosphate. ATP + Phytic acid <=> ADP + 1-Diphosinositol pentakisphosphate (R05799, EC 2.7.4.24). Catalysed by inositol-hexakisphosphate/diphosphoinositol-pentakisphosphate 1-kinase: PPIP5K1 (112948277), PPIP5K2 (112951395).
* 1-Diphosinositol pentakisphosphate => 1D-myo-Inositol 1,5-bis(diphosphate) 2,3,4,6-tetrakisphosphate. ATP + 1-Diphosinositol pentakisphosphate <=> ADP + 1D-myo-Inositol 1,5-bis(diphosphate) 2,3,4,6-tetrakisphosphate (R10548, EC 2.7.4.21). Catalysed by inositol-hexakisphosphate 5-kinase: IP6K1 (112949160), IP6K2 (112958619), IP6K3 (112959170).
* Phytic acid => 5-PP-InsP5. ATP + Phytic acid <=> ADP + 5-PP-InsP5 (R09087, EC 2.7.4.21). Catalysed by inositol-hexakisphosphate 5-kinase: IP6K1, IP6K2, IP6K3.
* 5-PP-InsP5 => 1D-myo-Inositol 1,5-bis(diphosphate) 2,3,4,6-tetrakisphosphate. ATP + 5-PP-InsP5 <=> ADP + 1D-myo-Inositol 1,5-bis(diphosphate) 2,3,4,6-tetrakisphosphate (R08964, EC 2.7.4.24). Catalysed by inositol-hexakisphosphate/diphosphoinositol-pentakisphosphate 1-kinase: PPIP5K1, PPIP5K2.
* D-myo-Inositol 1,3-bisphosphate => Inositol 1-phosphate. D-myo-Inositol 1,3-bisphosphate + H2O <=> Inositol 1-phosphate + Orthophosphate (R03330, EC 3.1.3.64). Catalysed by myotubularin: MTM1.
* 1D-myo-Inositol 3,4,5,6-tetrakisphosphate <=> 1D-myo-Inositol 1,3,4,5,6-pentakisphosphate. ATP + 1D-myo-Inositol 3,4,5,6-tetrakisphosphate <=> ADP + 1D-myo-Inositol 1,3,4,5,6-pentakisphosphate (R03479, EC 2.7.1.134). Catalysed by inositol-1,3,4-trisphosphate 5/6-kinase / inositol-tetrakisphosphate 1-kinase: ITPK1.
* D-Glucose 6-phosphate <=> 1D-myo-Inositol 3-phosphate (R07324, EC 5.5.1.4). Catalysed by myo-inositol-1-phosphate synthase: ISYNA1 (112946869).

Name of this pathway: Inositol phosphate metabolism - Nothoprocta perdicaria (Chilean tinamou)
KEGG pathway npd00562
Class: Metabolism > Carbohydrate metabolism

Modules complete in this genome:
* Inositol phosphate metabolism, PI=> PIP2 => Ins(1,4,5)P3 => Ins(1,3,4,5)P4 (M00130)
* Inositol phosphate metabolism, Ins(1,3,4,5)P4 => Ins(1,3,4)P3 => myo-inositol (M00131)
* Inositol phosphate metabolism, Ins(1,3,4)P3 => phytate (M00132)
